Pentose and glucuronate interconversion in Cohnella candida

Class: Carbohydrate metabolism. Proteins placed by automatic annotation (unreviewed entries).

Member: mannonate dehydratase (EC 4.2.1.8). Genes: uxuA (EAV92_23410, A0A3G3K416)
  D-mannonate = 2-dehydro-3-deoxy-D-gluconate + H2O [RHEA:20097]
